Organism: Caminibacter mediatlanticus TB-2, genome GCF_005843985.1 (Campylobacterota); 10 of 15 orthologous groups of one pathway present.

- AccA, Acetyl-CoA carboxylase alpha subunit (COG0825; EC 6.4.1.2): FE773_RS07825 (WP_138323724.1, 310 aa)
- AccB, Biotin carboxyl carrier protein (COG0511): FE773_RS00995 (WP_138322791.1, 149 aa), FE773_RS05635 (WP_138323408.1, 595 aa)
- AccD, Acetyl-CoA carboxylase beta subunit (COG0777; EC 6.4.1.2): FE773_RS01020 (WP_138322796.1, 282 aa)
- FabD, Malonyl CoA-acyl carrier protein transacylase (COG0331; EC 2.3.1.39): FE773_RS04280 (WP_138323211.1, 303 aa)
- FabH, 3-oxoacyl-[acyl-carrier-protein] synthase III (COG0332; EC 2.3.1.41;EC 2.3.1.180): FE773_RS08160 (WP_138323767.1, 321 aa)
- FabG, 3-oxoacyl-[acyl-carrier-protein] reductase (COG1028; EC 1.1.1.100): FE773_RS04955 (WP_007475390.1, 219 aa), FE773_RS05965 (WP_007474398.1, 257 aa), FE773_RS07840 (WP_138323726.1, 247 aa)
- FabA, 3-hydroxymyristoyl/3-hydroxydecanoyl-[acyl carrier protein] dehydratase (COG0764; EC 4.2.1.59): FE773_RS01085 (WP_007474555.1, 146 aa)
- FabI, Enoyl-[acyl-carrier-protein] reductase (COG0623; EC 1.3.1.9): FE773_RS03240 (WP_007475105.1, 259 aa)
- FabB, 3-oxoacyl-[acyl-carrier-protein] synthase (COG0304; EC 2.3.1.41): FE773_RS07830 (WP_138323725.1, 406 aa)
- AcpP, Acyl carrier protein (COG0236): FE773_RS07835 (WP_007473396.1, 78 aa)
Not found in this genome: AccC (COG0439), PaaJ (COG0183), FadB (COG1250), CaiD (COG1024), CaiA (COG1960)

Pathway or system: Fatty acids biosynthesis.
